Cyanoamino acid metabolism - Kibdelosporangium phytohabitans
KEGG pathway kphy00460
Organism: Kibdelosporangium phytohabitans (Prokaryotes > Bacteria > Actinomycetota > Kibdelosporangium)
Derived from the reference map by orthology, which does not show that the pathway is active here.
Class: Metabolism > Metabolism of other amino acids

## Reactions
L-Asparagine => L-Aspartate. L-Asparagine + H2O <=> L-Aspartate + Ammonia (R00485, EC 3.5.1.1). Catalysed by L-asparaginase: AOZ06_03535, AOZ06_19110, AOZ06_36370; L-asparaginase / beta-aspartyl-peptidase: AOZ06_42945.
3-Cyano-L-alanine => gamma-Glutamyl-beta-cyanoalanine. 3-Cyano-L-alanine + L-Glutamate <=> gamma-Glutamyl-beta-cyanoalanine + H2O (R03970, EC 2.3.2.2). Catalysed by gamma-glutamyltranspeptidase / glutathione hydrolase: AOZ06_00390, AOZ06_30910, AOZ06_36595.
3-Aminopropiononitrile => gamma-Glutamyl-beta-aminopropiononitrile. 3-Aminopropiononitrile + L-Glutamate <=> gamma-Glutamyl-beta-aminopropiononitrile + H2O (R03971, EC 2.3.2.2). Catalysed by gamma-glutamyltranspeptidase / glutathione hydrolase: AOZ06_00390, AOZ06_30910, AOZ06_36595.
Dhurrin => (S)-4-Hydroxymandelonitrile. Dhurrin + H2O <=> (S)-4-Hydroxymandelonitrile + beta-D-Glucose (R10035, EC 3.2.1.21). Catalysed by beta-glucosidase: AOZ06_10165, AOZ06_19435; beta-glucosidase: AOZ06_00215, AOZ06_03925, AOZ06_06235, AOZ06_26495, AOZ06_42250.
Glycine <=> L-Serine. 5,10-Methylenetetrahydrofolate + Glycine + H2O <=> Tetrahydrofolate + L-Serine (R00945, EC 2.1.2.1). Catalysed by glycine hydroxymethyltransferase: glyA (AOZ06_02105), AOZ06_15575, AOZ06_46420.
Prunasin => Mandelonitrile. Prunasin + H2O <=> Mandelonitrile + D-Glucose (R02558, EC 3.2.1.21). Catalysed by beta-glucosidase: AOZ06_10165, AOZ06_19435; beta-glucosidase: AOZ06_00215, AOZ06_03925, AOZ06_06235, AOZ06_26495, AOZ06_42250.
Amygdalin => Prunasin. Prunasin + D-Glucose <=> Amygdalin + H2O (R02985, EC 3.2.1.21). Catalysed by beta-glucosidase: AOZ06_10165, AOZ06_19435; beta-glucosidase: AOZ06_00215, AOZ06_03925, AOZ06_06235, AOZ06_26495, AOZ06_42250.
Lotaustralin => (2R)-2-Hydroxy-2-methylbutanenitrile. Lotaustralin + H2O <=> (2R)-2-Hydroxy-2-methylbutanenitrile + beta-D-Glucose (R10039, EC 3.2.1.21). Catalysed by beta-glucosidase: AOZ06_10165, AOZ06_19435; beta-glucosidase: AOZ06_00215, AOZ06_03925, AOZ06_06235, AOZ06_26495, AOZ06_42250.
Linamarin => Acetone cyanohydrin. Linamarin + H2O <=> Acetone cyanohydrin + beta-D-Glucose (R10040, EC 3.2.1.21). Catalysed by beta-glucosidase: AOZ06_10165, AOZ06_19435; beta-glucosidase: AOZ06_00215, AOZ06_03925, AOZ06_06235, AOZ06_26495, AOZ06_42250.

## Compounds on the reference map, across all species
Ammonia; Glycine; L-Aspartate; L-Serine; L-Phenylalanine; L-Tyrosine; L-Cysteine; L-Asparagine; L-Valine; Glutamate; L-Isoleucine; Formamide; Mandelonitrile; Prunasin; Hydrogen cyanide; Alanine; Linamarin; 3-Cyano-L-alanine; Acetone cyanohydrin; N-Hydroxy-L-tyrosine; (E)-2-Methylpropanal oxime; (S)-4-Hydroxymandelonitrile; (E)-4-Hydroxyphenylacetaldoxime; Dhurrin; 3-Aminopropiononitrile; gamma-Glutamyl-beta-cyanoalanine; alpha-Aminopropiononitrile; gamma-Amino-gamma-cyanobutanoate; gamma-Glutamyl-beta-aminopropiononitrile; Amygdalin; Lotaustralin; N,N-Dihydroxy-L-tyrosine; Phenylacetonitrile; (Z)-Phenylacetaldehyde oxime; (2R)-2-Hydroxy-2-methylbutanenitrile; (E)-2-Methylbutanal oxime; N-Hydroxy-L-phenylalanine; (E)-Phenylacetaldoxime; N,N-Dihydroxy-L-phenylalanine; N-Hydroxy-L-isoleucine; N,N-Dihydroxy-L-isoleucine; (Z)-2-Methylbutanal oxime; N-Hydroxy-L-valine; N,N-Dihydroxy-L-valine; (Z)-2-Methylpropanal oxime

## Related pathways
Alanine, aspartate and glutamate metabolism; Glycine, serine and threonine metabolism; Cysteine and methionine metabolism; Valine, leucine and isoleucine biosynthesis; Tyrosine metabolism; Phenylalanine metabolism; beta-Alanine metabolism; Selenocompound metabolism; D-Amino acid metabolism; Glutathione metabolism; Nitrogen metabolism
